Organism: Ceyx cyanopectus. Proteins placed by automatic annotation (unreviewed entries).

Sub-pathway: (S)-allantoin from urate
Step 1 of 3: factor independent urate hydroxylase (EC 1.7.3.3). Genes: Uox (CEYCYA_R10641, A0A7L4NPK1)
  urate + O2 + H2O = 5-hydroxyisourate + H2O2 [RHEA:21368]

Pathway: urate degradation (purine metabolism) in Ceyx cyanopectus.
